A KEGG organism pathway
Organism: Pigmentibacter ruber GTC16762
Projected from a reference pathway through KEGG orthologs, so not all of it need apply to this organism.
Only part of this genome's gene assignments is listed here.

Reactions
- L-Asparaginyl-tRNA(Asn) => L-Aspartyl-tRNA(Asn). L-Asparaginyl-tRNA(Asn) + L-Glutamate + Orthophosphate + ADP <=> L-Aspartyl-tRNA(Asn) + L-Glutamine + ATP + H2O (R04212, EC 6.3.5.6). Catalysed by aspartyl-tRNA(Asn)/glutamyl-tRNA(Gln) amidotransferase subunit B: gatB (GTC16762_24030).
- Glutaminyl-tRNA => L-Glutamyl-tRNA(Gln). Glutaminyl-tRNA + L-Glutamate + Orthophosphate + ADP <=> L-Glutamyl-tRNA(Gln) + L-Glutamine + ATP + H2O (R03905, EC 6.3.5.7). Catalysed by aspartyl-tRNA(Asn)/glutamyl-tRNA(Gln) amidotransferase subunit B: gatB.
- L-Glutamate => L-Glutamyl-tRNA(Glu). tRNA(Glu) + L-Glutamate + ATP <=> L-Glutamyl-tRNA(Glu) + Diphosphate + AMP (R05578, EC 6.1.1.17). Catalysed by glutamyl-tRNA synthetase: gltX (GTC16762_17260).

Name of this pathway: Aminoacyl-tRNA biosynthesis - Pigmentibacter ruber GTC16762
KEGG pathway prur00970
Class: Genetic Information Processing > Translation
